Efferocytosis - Sander vitreus (walleye)
KEGG pathway svit04148
Organism: Sander vitreus (walleye) (Eukaryotes > Animals > Fishes > other Teleostei)
Derived from the reference map by orthology, which does not show that the pathway is active here.
Only part of this genome's gene assignments is listed here.
Class: Cellular Processes > Transport and catabolism

[Interactions and regulation (reference wiring, genes placed by orthology)]
* casp3a inhibits atp8a1 group (atp8a1, atp8a2, atp11a, atp11b, atp11c, 144525418 [ATP11]).
* atp8a1 group binds tmem30b/144533889 [TMEM30]/144535261 [TMEM30].
* atp8a1 group changes state to Phosphatidylserine.
* ATP binds p2ry2.1/p2ry12.
* UTP binds p2ry2.1/p2ry12.
* Sphingosine 1-phosphate binds s1pr1.
* s1pr1 activates nfatc1 group (nfatc1, nfatc3a, nfatc4, 144519992 [NFATC1]).
* nfatc1 group induces expression of hif1aa/144519585 [ARNT].
* hif1aa/144519585 [ARNT] induces expression of epoa.
* ano3/ano5b/ano5a changes state to Phosphatidylserine.
* Phosphatidylserine binds mfge8b/144534930 [MFGE8].
* mfge8b/144534930 [MFGE8] binds itgav.
* itgav binds itgb3a/itgb3b/itgb5.
* itgb3a/itgb3b/itgb5 binds 144519874 [PTK2].
* calr/calr3b/144523728 [CALR] binds lrp1ab/144516752 [LRP1].
* axl binds elmo1.
* jak2b/jak2a phosphorylates mapk1/mapk3.
* mapk1/mapk3 activates cebpb.
* cebpb induces expression of pparg.
* pparg binds rxraa.
* pparg induces expression of mfge8b/144534930 [MFGE8].
* map2k1/map2k2a/map2k2b phosphorylates mapk1/mapk3.
* mapk1/mapk3 indirectly induces expression of ptgs2b and atp2a3 group (atp2a3, atp2a1, atp2a2b, atp2a1l, 144518040 [ATP2A], 144528756 [ATP2A]).
* ptgs2b indirectly activates Prostaglandin E2.
* atp2a3 group indirectly inhibits camk2b1 group (camk2b1, camk2d2, camk2b2, camk2g2, camk2d1, camk2g1, 144513473 [CAMK2]).
* camk2b1 group phosphorylates mapk11 group (mapk11, mapk14b, mapk13, mapk14a, mapk12a, 144512208 [P38], 144520557 [P38]).
* mapk11 group phosphorylates mapkapk2a.
* mapkapk2a changes state to alox5a (phosphorylation).
* rab5ab group (rab5ab, rab5b, rab5c, 144528503 [RAB5A], 144536158 [RAB5C]) binds tgfbrap1 group (tgfbrap1, vps11, vps16, vps18, vps33a).
* S-Adenosyl-L-methionine activates dnmt3aa/144534817 [DNMT3].
* dnmt3aa/144534817 [DNMT3] indirectly inhibits dusp7 group (dusp7, dusp2, dusp8a, dusp4, dusp5, 144521091 [DUSP2S]).
* dusp7 group inhibits mapk1/mapk3.
* vps11 group (vps11, vps16, vps18, vps33a, vps39, vps41) binds rab7a/144516810 [RAB7A].
* lipf activates nr1h3 and ppardb/pparg.
* pla2g15 activates ppardb/pparg.

[Genes]
* alox5a (144532331): arachidonate 5-lipoxygenase [K00461; EC 1.13.11.34]
* lipf (144536205): lysosomal acid lipase/cholesteryl ester hydrolase [K01052; EC 3.1.1.13]
* arg2 (144535717): arginase [K01476; EC 3.5.3.1]
* odc1 (144535760): ornithine decarboxylase [K01581; EC 4.1.1.17]
* casp3a (144526043): caspase 3 [K02187; EC 3.4.22.56]
* 144530434: pannexin 1 [K03443]
* p2ry2.1 (144515461): P2Y purinoceptor 2 [K04269]
* s1pr1 (144513441): sphingosine 1-phosphate receptor 1 [K04288]
* p2ry12 (144515303): P2Y purinoceptor 12 [K04298]
* map2k1 (144522181): mitogen-activated protein kinase kinase 1 [K04368; EC 2.7.12.2]
* map2k2a (144523577): mitogen-activated protein kinase kinase 2 [K04369; EC 2.7.12.2]
* map2k2b (144526319): mitogen-activated protein kinase kinase 2 [K04369; EC 2.7.12.2]
* mapk1 (144518612): mitogen-activated protein kinase 1/3 [K04371; EC 2.7.11.24]
* mapk3 (144529559): mitogen-activated protein kinase 1/3 [K04371; EC 2.7.11.24]
* casp7 (144535990): caspase 7 [K04397; EC 3.4.22.60]
* crk (144515729): C-crk adapter molecule crk [K04438]
* 144527510: C-crk adapter molecule crk [K04438]
* crkl (144531061): C-crk adapter molecule crk [K04438]
* mapk11 (144512002): p38 MAP kinase [K04441; EC 2.7.11.24]
* 144512208: p38 MAP kinase [K04441; EC 2.7.11.24]
* mapk14b (144516660): p38 MAP kinase [K04441; EC 2.7.11.24]
* 144520557: p38 MAP kinase [K04441; EC 2.7.11.24]
* mapk13 (144520601): p38 MAP kinase [K04441; EC 2.7.11.24]
* mapk14a (144520828): p38 MAP kinase [K04441; EC 2.7.11.24]
* mapk12a (144522496): p38 MAP kinase [K04441; EC 2.7.11.24]
* mapkapk2a (144516693): mitogen-activated protein kinase-activated protein kinase 2 [K04443; EC 2.7.11.1]
* 144519992: nuclear factor of activated T-cells, cytoplasmic 1 [K04446]
* nfatc1 (144529166): nuclear factor of activated T-cells, cytoplasmic 1 [K04446]
* jak2b (144518505): Janus kinase 2 [K04447; EC 2.7.10.2]
* jak2a (144531090): Janus kinase 2 [K04447; EC 2.7.10.2]
* dusp7 (144517051): dual specificity protein phosphatase [K04459; EC 3.1.3.16, 3.1.3.48]
* dusp2 (144518409): dual specificity protein phosphatase [K04459; EC 3.1.3.16, 3.1.3.48]
* 144521091: dual specificity protein phosphatase [K04459; EC 3.1.3.16, 3.1.3.48]
* dusp8a (144522464): dual specificity protein phosphatase [K04459; EC 3.1.3.16, 3.1.3.48]
* dusp4 (144531537): dual specificity protein phosphatase [K04459; EC 3.1.3.16, 3.1.3.48]
* dusp5 (144535924): dual specificity protein phosphatase [K04459; EC 3.1.3.16, 3.1.3.48]
* ppardb (144520838): peroxisome proliferator-activated receptor delta [K04504]
* 144513473: calcium/calmodulin-dependent protein kinase (CaM kinase) II [K04515; EC 2.7.11.17]
* camk2b1 (144518583): calcium/calmodulin-dependent protein kinase (CaM kinase) II [K04515; EC 2.7.11.17]
* camk2d2 (144523799): calcium/calmodulin-dependent protein kinase (CaM kinase) II [K04515; EC 2.7.11.17]
* camk2b2 (144531615): calcium/calmodulin-dependent protein kinase (CaM kinase) II [K04515; EC 2.7.11.17]
* camk2g2 (144532551): calcium/calmodulin-dependent protein kinase (CaM kinase) II [K04515; EC 2.7.11.17]
* camk2d1 (144534492): calcium/calmodulin-dependent protein kinase (CaM kinase) II [K04515; EC 2.7.11.17]
* camk2g1 (144536073): calcium/calmodulin-dependent protein kinase (CaM kinase) II [K04515; EC 2.7.11.17]
* 144516752: low-density lipoprotein receptor-related protein 1 (alpha-2-macroglobulin receptor) [K04550]
* lrp1ab (144520899): low-density lipoprotein receptor-related protein 1 (alpha-2-macroglobulin receptor) [K04550]
* sphk2 (144519575): sphingosine kinase [K04718; EC 2.7.1.91]
* sphk1 (144530551): sphingosine kinase [K04718; EC 2.7.1.91]
* axl (144515799): AXL receptor tyrosine kinase [K05115; EC 2.7.10.1]
* epoa (144533999): erythropoietin [K05437]
* 144519874: focal adhesion kinase 1 [K05725; EC 2.7.10.2]
* 144518040: P-type Ca2+ transporter type 2A [K05853; EC 7.2.2.10]
* atp2a3 (144528093): P-type Ca2+ transporter type 2A [K05853; EC 7.2.2.10]
* 144528756: P-type Ca2+ transporter type 2A [K05853; EC 7.2.2.10]
* atp2a1 (144530071): P-type Ca2+ transporter type 2A [K05853; EC 7.2.2.10]
* atp2a2b (144530896): P-type Ca2+ transporter type 2A [K05853; EC 7.2.2.10]
* atp2a1l (144535940): P-type Ca2+ transporter type 2A [K05853; EC 7.2.2.10]
* 144512689: cyclic AMP-responsive element-binding protein 1 [K05870]
* creb1b (144525498): cyclic AMP-responsive element-binding protein 1 [K05870]
* adam17a (144535481): disintegrin and metalloproteinase domain-containing protein 17 [K06059; EC 3.4.24.86]
* pla2g15 (144522568): lysophospholipase III [K06129; EC 3.1.1.5]
* itgav (144525694): integrin alpha V [K06487]
* itgb3a (144529722): integrin beta 3 [K06493]
* itgb3b (144536297): integrin beta 3 [K06493]
* itgb5 (144525592): integrin beta 5 [K06588]
* adam10a (144517149): disintegrin and metalloproteinase domain-containing protein 10 [K06704; EC 3.4.24.81]
* 144522268: disintegrin and metalloproteinase domain-containing protein 10 [K06704; EC 3.4.24.81]
* 144523468: disintegrin and metalloproteinase domain-containing protein 10 [K06704; EC 3.4.24.81]
* adam9a (144518063): disintegrin and metalloproteinase domain-containing protein 9 [K06834; EC 3.4.24.-]
* ptpn11b (144520596): tyrosine-protein phosphatase non-receptor type 11 [K07293; EC 3.1.3.48]
* ptpn11a (144531200): tyrosine-protein phosphatase non-receptor type 11 [K07293; EC 3.1.3.48]
* slc2a1b (144517176): MFS transporter, SP family, solute carrier family 2 (facilitated glucose transporter), member 1 [K07299]
* 144520443: MFS transporter, SP family, solute carrier family 2 (facilitated glucose transporter), member 1 [K07299]
* 144518074: Ras-related protein Rab-14 [K07881]
* rab14l (144531524): Ras-related protein Rab-14 [K07881]
* rab5ab (144519214): Ras-related protein Rab-5A [K07887]
* 144528503: Ras-related protein Rab-5A [K07887]
* rab5b (144525639): Ras-related protein Rab-5B [K07888]
* rab5c (144529748): Ras-related protein Rab-5C [K07889]
* 144536158: Ras-related protein Rab-5C [K07889]
* rab7a (144516533): Ras-related protein Rab-7A [K07897; EC 3.6.5.2]
* 144516810: Ras-related protein Rab-7A [K07897; EC 3.6.5.2]
* calr (144523446): calreticulin [K08057]
* 144523728: calreticulin [K08057]
* calr3b (144526627): calreticulin [K08057]
* hif1aa (144534954): hypoxia-inducible factor 1 alpha [K08268]
* rxraa (144531513): retinoid X receptor alpha [K08524]
* pparg (144517039): peroxisome proliferator-activated receptor gamma [K08530]
* nr1h3 (144528123): liver X receptor alpha [K08536]
* cpt1b (144522039): carnitine O-palmitoyltransferase 1, liver isoform [K08765; EC 2.3.1.21]
* cpt1ab (144522453): carnitine O-palmitoyltransferase 1, liver isoform [K08765; EC 2.3.1.21]
* cpt1a2b (144530712): carnitine O-palmitoyltransferase 1, liver isoform [K08765; EC 2.3.1.21]
* 144535837: carnitine O-palmitoyltransferase 1, liver isoform [K08765; EC 2.3.1.21]
* 144519585: aryl hydrocarbon receptor nuclear translocator [K09097]
* cebpb (144521218): CCAAT/enhancer binding protein (C/EBP), beta [K10048]
* 144521634: cholesterol 25-hydroxylase [K10223; EC 1.14.99.38]
* ptgs2b (144523186): prostaglandin-endoperoxide synthase 2 [K11987; EC 1.14.99.1]
* elmo1 (144528601): engulfment and cell motility protein 1 [K12366]
* atp8a1 (144524161): phospholipid-transporting ATPase [K14802; EC 7.6.2.1]
* atp8a2 (144537462): phospholipid-transporting ATPase [K14802; EC 7.6.2.1]
* pla2g6 (144533600): calcium-independent phospholipase A2 [K16343; EC 3.1.1.4]
* thbs1b (144533038): thrombospondin 1 [K16857]
* thbs1a (144534958): thrombospondin 1 [K16857]
* mfge8b (144521932): lactadherin [K17253]
* 144534930: lactadherin [K17253]
* nfatc3a (144519031): nuclear factor of activated T-cells, cytoplasmic 3 [K17333]
* nfatc4 (144526690): nuclear factor of activated T-cells, cytoplasmic 4 [K17334]
* dnmt3aa (144533094): DNA (cytosine-5)-methyltransferase 3 [K17398; EC 2.1.1.37]
* 144534817: DNA (cytosine-5)-methyltransferase 3 [K17398; EC 2.1.1.37]
* ano5b (144516243): anoctamin-5 [K19480]
* ano5a (144522229): anoctamin-5 [K19480]
* ano3 (144522228): anoctamin-3 [K19498]
* tgfbrap1 (144515732): vacuolar protein sorting-associated protein 3 [K20177]
* vps11 (144527499): vacuolar protein sorting-associated protein 11 [K20179]
* vps16 (144513305): vacuolar protein sorting-associated protein 16 [K20180]
* vps18 (144533309): vacuolar protein sorting-associated protein 18 [K20181]
* vps33a (144518762): vacuolar protein sorting-associated protein 33A [K20182]
* vps39 (144534911): Vam6/Vps39-like protein vacuolar protein sorting-associated protein 39 [K20183]
* vps41 (144537185): vacuolar protein sorting-associated protein 41 [K20184]
* 144521068: multiple epidermal growth factor-like domains protein 10/11 [K24068]
* megf11 (144522180): multiple epidermal growth factor-like domains protein 10/11 [K24068]
* atp11a (144512580): phospholipid-transporting ATPase [K26934; EC 7.6.2.1]
* atp11b (144523107): phospholipid-transporting ATPase [K26934; EC 7.6.2.1]
* atp11c (144524242): phospholipid-transporting ATPase [K26934; EC 7.6.2.1]
* 144525418: phospholipid-transporting ATPase [K26934; EC 7.6.2.1]
* 144533889: cell cycle control protein 50 [K26935]
* tmem30b (144534709): cell cycle control protein 50 [K26935]
* 144535261: cell cycle control protein 50 [K26935]
